L-cysteine biosynthesis in Equus asinus

Class: Amino-acid biosynthesis. Proteins placed by automatic annotation (unreviewed entries).

Sub-pathway: L-cysteine from L-homocysteine and L-serine
Step 2 of 2: cystathionine gamma-lyase (EC 4.4.1.1); homocysteine desulfhydrase (EC 4.4.1.2). Genes: CTH (A0A8C4PK62)
  L,L-cystathionine + H2O = 2-oxobutanoate + L-cysteine + NH4(+) [RHEA:14005]
  L-homoserine = 2-oxobutanoate + NH4(+) [RHEA:24923]
  L-cysteine + H2O = hydrogen sulfide + pyruvate + NH4(+) + H(+) [RHEA:24931]
  L-homocysteine + H2O = 2-oxobutanoate + hydrogen sulfide + NH4(+) + H(+) [RHEA:14501]
  L-selenocystathionine + H2O = L-selenocysteine + 2-oxobutanoate + NH4(+) [RHEA:31151]
